Osmoregulated periplasmic glucan (OPG) biosynthesis in Palleronia pelagia

Class: Glycan metabolism. Proteins placed by automatic annotation (unreviewed entries).

Other members. Genes: SAMN04488011_105287 (A0A1H8INZ7)
